Pathway: Two-component system - Arthrobacter polaris
KEGG pathway apoa02020
Organism: Arthrobacter polaris (Prokaryotes > Bacteria > Actinomycetota > Arthrobacter)
The steps and any description are KEGG's general ones. This genome's genes are matched to them by orthology.
Only part of this genome's gene assignments is listed here.
Class: Environmental Information Processing > Signal transduction

## Interactions and regulation (reference wiring, genes placed by orthology)
* Orthophosphate is linked to J0916_16815 [senX3] (relation type not given).
* Potassium cation activates J0916_12535 [kdpD].
* CO is linked to J0916_05955 [devS] (relation type not given).
* Nitric oxide is linked to J0916_05955 [devS] (relation type not given).

## Genes
* J0916_00965: NAD-dependent malic enzyme [K00027; EC 1.1.1.38]
* J0916_15705: nitrate reductase subunit alpha [K00370; EC 1.7.5.1, 1.7.99.-]
* narH (J0916_15700): nitrate reductase subunit beta [K00371; EC 1.7.5.1, 1.7.99.-]
* narI (J0916_15690): respiratory nitrate reductase subunit gamma [K00374; EC 1.7.5.1, 1.7.99.-]
* J0916_04800: cytochrome ubiquinol oxidase subunit I [K00425; EC 7.1.1.7]
* cydB (J0916_04805): cytochrome d ubiquinol oxidase subunit II [K00426; EC 7.1.1.7]
* J0916_06710: acetyl-CoA C-acetyltransferase [K00626; EC 2.3.1.9]
* J0916_06850: thiolase family protein [K00626; EC 2.3.1.9]
* J0916_10680: acetyl-CoA C-acetyltransferase [K00626; EC 2.3.1.9]
* J0916_12285: acetyl-CoA C-acetyltransferase [K00626; EC 2.3.1.9]
* J0916_04685: glutaminase [K01425; EC 3.5.1.2]
* kdpA (J0916_12550): potassium-transporting ATPase potassium-binding subunit [K01546]
* kdpB (J0916_12545): potassium-transporting ATPase subunit KdpB [K01547; EC 7.2.2.6]
* kdpC (J0916_12540): potassium-transporting ATPase KdpC subunit [K01548]
* J0916_03555: CoA ester lyase [K01644; EC 4.1.3.34]
* J0916_12485: CoA ester lyase [K01644; EC 4.1.3.34]
* wecB (J0916_10060): UDP-N-acetylglucosamine 2-epimerase (non-hydrolyzing) [K01791; EC 5.1.3.14]
* J0916_04660: glutamine synthetase [K01915; EC 6.3.1.2]
* glnA (J0916_04695): type I glutamate--ammonia ligase [K01915; EC 6.3.1.2]
* pstS (J0916_14090): phosphate transport system substrate-binding protein [K02040]
* J0916_06900: heme A synthase [K02259; EC 1.17.99.9]
* J0916_10015: CpaF family protein [K02283; EC 7.4.2.8]
* J0916_15940: TadA family conjugal transfer-associated ATPase [K02283; EC 7.4.2.8]
* dnaA (J0916_14865): chromosomal replication initiator protein [K02313]
* J0916_14510: flagellin [K02406]
* wecC (J0916_08935): UDP-N-acetyl-D-mannosamine dehydrogenase [K02472; EC 1.1.1.336]
* uraH (J0916_01040): hydroxyisourate hydrolase [K07127; EC 3.5.2.17]
* J0916_12535: sensor histidine kinase KdpD [K07646; EC 2.7.13.3]
* J0916_10230: HAMP domain-containing histidine kinase [K07654; EC 2.7.13.3]
* J0916_05955: GAF domain-containing protein [K07682; EC 2.7.13.3]
* J0916_16815: hypothetical protein [K07768; EC 2.7.13.3]
* J0916_14740: ABC transporter ATP-binding protein [K09814; EC 7.6.2.-]
* J0916_06305: metal ABC transporter ATP-binding protein [K11603; EC 7.2.2.5]
* J0916_15630: low molecular weight phosphotyrosine protein phosphatase [K25307; EC 3.1.3.48]
